Phenylalanine, tyrosine and tryptophan biosynthesis - Thermohahella caldifontis
KEGG pathway tcd00400
Organism: Thermohahella caldifontis (Prokaryotes > Bacteria > other Gammaproteobacteria > Thermohahella)
Projected from a reference pathway through KEGG orthologs, so not all of it need apply to this organism.
Only part of this genome's gene assignments is listed here.
Class: Metabolism > Amino acid metabolism

Shikimate pathway, phosphoenolpyruvate + erythrose-4P => chorismate (module M00022, complete in this genome):
1) Phosphoenolpyruvate + D-Erythrose 4-phosphate => 2-Dehydro-3-deoxy-D-arabino-heptonate 7-phosphate. Phosphoenolpyruvate + D-Erythrose 4-phosphate + H2O <=> 2-Dehydro-3-deoxy-D-arabino-heptonate 7-phosphate + Orthophosphate (R01826, EC 2.5.1.54). Catalysed by 3-deoxy-7-phosphoheptulonate synthase: AAIA72_02685.
2) 2-Dehydro-3-deoxy-D-arabino-heptonate 7-phosphate => 3-Dehydroquinate. 2-Dehydro-3-deoxy-D-arabino-heptonate 7-phosphate <=> 3-Dehydroquinate + Orthophosphate (R03083, EC 4.2.3.4). Catalysed by 3-dehydroquinate synthase: aroB (AAIA72_08130).
3) 3-Dehydroquinate <=> 3-Dehydroshikimate. 3-Dehydroquinate <=> 3-Dehydroshikimate + H2O (R03084, EC 4.2.1.10). Catalysed by 3-dehydroquinate dehydratase II: aroQ (AAIA72_14850).
4) 3-Dehydroshikimate <=> Shikimate. Shikimate + NADP+ <=> 3-Dehydroshikimate + NADPH + H+ (R02413, EC 1.1.1.25). Catalysed by shikimate dehydrogenase: aroE (AAIA72_11915).
5) Shikimate => Shikimate 3-phosphate. ATP + Shikimate <=> ADP + Shikimate 3-phosphate (R02412, EC 2.7.1.71). Catalysed by shikimate kinase: aroK (AAIA72_08135).
6) Shikimate 3-phosphate <=> 5-O-(1-Carboxyvinyl)-3-phosphoshikimate. Reaction R03460.
7) 5-O-(1-Carboxyvinyl)-3-phosphoshikimate => Chorismate. 5-O-(1-Carboxyvinyl)-3-phosphoshikimate <=> Chorismate + Orthophosphate (R01714, EC 4.2.3.5). Catalysed by chorismate synthase: aroC (AAIA72_02555).

Tryptophan biosynthesis, chorismate => tryptophan (module M00023, complete in this genome):
1) Chorismate => Anthranilate. Chorismate + Ammonia <=> Anthranilate + Pyruvate + H2O (R00985, EC 4.1.3.27). Catalysed by anthranilate synthase component I: trpE (AAIA72_14465). Alternatively: Chorismate + L-Glutamine <=> Anthranilate + Pyruvate + L-Glutamate (R00986, EC 4.1.3.27). Catalysed by anthranilate synthase component I: trpE.
2) Anthranilate <=> N-(5-Phospho-D-ribosyl)anthranilate. Reaction R01073.
3) N-(5-Phospho-D-ribosyl)anthranilate <=> 1-(2-Carboxyphenylamino)-1-deoxy-D-ribulose 5-phosphate. Reaction R03509.
4) 1-(2-Carboxyphenylamino)-1-deoxy-D-ribulose 5-phosphate <=> Indoleglycerol phosphate. Reaction R03508.
5) Indoleglycerol phosphate <=> L-Tryptophan. L-Serine + Indoleglycerol phosphate <=> L-Tryptophan + D-Glyceraldehyde 3-phosphate + H2O (R02722, EC 4.2.1.20). Catalysed by tryptophan synthase alpha chain: trpA (AAIA72_02620).

Phenylalanine biosynthesis, chorismate => phenylpyruvate => phenylalanine (module M00024, complete in this genome):
1) Chorismate <=> Prephenate (R01715, EC 5.4.99.5). Catalysed by chorismate mutase / prephenate dehydratase: pheA (AAIA72_00830).
2) Prephenate => Phenylpyruvate. Prephenate <=> Phenylpyruvate + H2O + CO2 (R01373, EC 4.2.1.51). Catalysed by chorismate mutase / prephenate dehydratase: pheA.
3) Phenylpyruvate <=> L-Phenylalanine. L-Phenylalanine + 2-Oxoglutarate <=> Phenylpyruvate + L-Glutamate (R00694, EC 2.6.1.9). Catalysed by histidinol-phosphate aminotransferase: hisC (AAIA72_00835), hisC (AAIA72_06250).

Further reactions:
  3-(4-Hydroxyphenyl)pyruvate <=> L-Tyrosine. L-Tyrosine + 2-Oxoglutarate <=> 3-(4-Hydroxyphenyl)pyruvate + L-Glutamate (R00734, EC 2.6.1.9). Catalysed by histidinol-phosphate aminotransferase: hisC.
  L-Arogenate => L-Phenylalanine. L-Arogenate <=> L-Phenylalanine + H2O + CO2 (R00691, EC 4.2.1.51). Catalysed by chorismate mutase / prephenate dehydratase: pheA.
  Indoleglycerol phosphate <=> Indole. Indoleglycerol phosphate <=> Indole + D-Glyceraldehyde 3-phosphate (R02340, EC 4.2.1.20). Catalysed by tryptophan synthase alpha chain: trpA.
  Indole => L-Tryptophan. L-Serine + Indole <=> L-Tryptophan + H2O (R00674, EC 4.2.1.20). Catalysed by tryptophan synthase alpha chain: trpA.

Modules complete in this genome:
  Shikimate pathway, phosphoenolpyruvate + erythrose-4P => chorismate (M00022)
  Tryptophan biosynthesis, chorismate => tryptophan (M00023)
  Phenylalanine biosynthesis, chorismate => phenylpyruvate => phenylalanine (M00024)
